Regulon: RrC18904_p1 targets (part 2 of 3)
Species: Raphanus raphanistrum
Database: PlantRegMap
Method: promoter scan with the factor's binding motif, no further support

Genes with the motif in their promoter, continued:
RrC200_p9, RrC20104_p1, RrC20109_p2, RrC2010_p1, RrC2010_p2, RrC20112_p2, RrC2011_p2, RrC2013_p3, RrC2013_p4, RrC2016_p1, RrC2017_p1, RrC2018_p1, RrC201_p2, RrC2020_p1, RrC20213_p2, RrC2021_p4, RrC20243_p1, RrC2024_p1, RrC2024_p4, RrC20250_p1, RrC20251_p1, RrC20286_p1, RrC202_p1, RrC202_p4, RrC202_p6,
RrC2030_p3, RrC2030_p5, RrC2030_p6, RrC20317_p1, RrC2031_p1, RrC2031_p2, RrC2031_p6, RrC2034_p2, RrC20364_p1, RrC2036_p2, RrC20376_p1, RrC203_p2, RrC203_p3, RrC20413_p1, RrC2041_p3, RrC2041_p7, RrC2045_p4, RrC2046_p3, RrC2046_p4, RrC2047_p5, RrC2048_p1, RrC20498_p1, RrC20502_p1, RrC2051_p2, RrC2052_p2,
RrC20531_p1, RrC2053_p1, RrC2055_p6, RrC2055_p7, RrC20579_p1, RrC2057_p1, RrC20589_p1, RrC2058_p1, RrC2058_p3, RrC2059_p2, RrC205_p1, RrC205_p10, RrC20619_p1, RrC2061_p2, RrC20627_p1, RrC2063_p1, RrC20649_p1, RrC2064_p4, RrC20661_p1, RrC20679_p1, RrC2067_p5, RrC2068_p3, RrC2068_p4, RrC206_p5, RrC20701_p1,
RrC20709_p1, RrC20718_p1, RrC20718_p2, RrC20729_p1, RrC20740_p1, RrC20745_p1, RrC2074_p1, RrC2074_p2, RrC2075_p3, RrC2075_p5, RrC2076_p2, RrC2077_p1, RrC20813_p1, RrC2083_p2, RrC2083_p3, RrC20846_p1, RrC20858_p1, RrC2085_p1, RrC20864_p1, RrC2086_p3, RrC2087_p1, RrC2088_p1, RrC20897_p1, RrC208_p5, RrC20908_p1,
RrC2090_p1, RrC2090_p4, RrC2090_p5, RrC2092_p5, RrC20939_p1, RrC2093_p1, RrC2093_p3, RrC2093_p4, RrC2095_p1, RrC2095_p5, RrC2096_p4, RrC2097_p2, RrC2098_p3, RrC2099_p5, RrC209_p5, RrC209_p6, RrC20_p14, RrC20_p6, RrC21008_p1, RrC2100_p1, RrC2102_p3, RrC2102_p4, RrC2104_p4, RrC2105_p2, RrC21076_p1,
RrC2108_p2, RrC2108_p4, RrC2109_p2, RrC210_p12, RrC21122_p1, RrC2114_p2, RrC2115_p4, RrC2117_p2, RrC2117_p3, RrC21185_p1, RrC211_p3, RrC211_p6, RrC2121_p2, RrC21220_p1, RrC2123_p1, RrC2123_p2, RrC2124_p2, RrC2124_p3, RrC21254_p1, RrC21256_p2, RrC2125_p2, RrC2125_p5, RrC21263_p1, RrC2126_p6, RrC21272_p1,
RrC2129_p3, RrC2129_p4, RrC21301_p2, RrC21317_p1, RrC21319_p1, RrC2131_p1, RrC2131_p2, RrC2132_p4, RrC21334_p1, RrC2133_p1, RrC21342_p1, RrC21345_p1, RrC21372_p1, RrC2137_p2, RrC2137_p4, RrC21383_p1, RrC213_p3, RrC213_p4, RrC213_p8, RrC213_p9, RrC21414_p1, RrC2141_p3, RrC21438_p1, RrC2144_p1, RrC2144_p2,
RrC2145_p2, RrC21465_p1, RrC2146_p1, RrC2146_p4, RrC2146_p5, RrC21476_p1, RrC2148_p2, RrC2148_p4, RrC2149_p1, RrC214_p3, RrC214_p5, RrC214_p6, RrC21502_p1, RrC21521_p1, RrC21537_p1, RrC2153_p2, RrC21540_p1, RrC21540_p2, RrC21561_p1, RrC21561_p2, RrC21563_p1, RrC21564_p1, RrC21564_p2, RrC21565_p1, RrC21578_p1,
RrC2157_p3, RrC215_p1, RrC21618_p1, RrC2161_p2, RrC21645_p1, RrC21647_p1, RrC2165_p2, RrC2167_p1, RrC21688_p1, RrC21691_p1, RrC21704_p1, RrC2172_p3, RrC21746_p1, RrC2174_p2, RrC21753_p1, RrC21760_p1, RrC21781_p1, RrC21783_p1, RrC21789_p1, RrC2179_p5, RrC2181_p4, RrC21826_p1, RrC21836_p1, RrC2183_p1, RrC2183_p2,
RrC2184_p1, RrC21883_p1, RrC2188_p3, RrC21894_p1, RrC21897_p1, RrC2189_p3, RrC218_p1, RrC218_p4, RrC2190_p4, RrC2193_p2, RrC21948_p1, RrC2196_p2, RrC21973_p1, RrC21980_p1, RrC21986_p1, RrC2199_p1, RrC21_p10, RrC21_p11, RrC21_p5, RrC22006_p1, RrC22009_p1, RrC2203_p2, RrC2204_p2, RrC22060_p2, RrC22067_p1,
RrC22069_p1, RrC220_p7, RrC2210_p3, RrC22120_p1, RrC22126_p1, RrC2213_p2, RrC2214_p1, RrC22151_p1, RrC2215_p3, RrC2218_p2, RrC2218_p3, RrC2219_p2, RrC22202_p1, RrC2220_p1, RrC2221_p3, RrC22222_p1, RrC22249_p1, RrC22249_p2, RrC22251_p1, RrC22257_p1, RrC2226_p1, RrC2227_p1, RrC22289_p2, RrC2228_p1, RrC2231_p3,
RrC2231_p5, RrC2233_p3, RrC2234_p3, RrC2234_p6, RrC22350_p1, RrC22355_p1, RrC2236_p1, RrC2236_p2, RrC2237_p1, RrC22380_p1, RrC22393_p1, RrC223_p1, RrC2244_p2, RrC22458_p1, RrC2245_p1, RrC2249_p3, RrC22509_p1, RrC22514_p1, RrC2253_p1, RrC2254_p2, RrC2254_p4, RrC2254_p5, RrC2254_p6, RrC2255_p5, RrC22568_p1,
RrC2256_p2, RrC2257_p2, RrC2258_p2, RrC2259_p2, RrC225_p3, RrC225_p8, RrC2260_p4, RrC22614_p1, RrC22629_p1, RrC22672_p1, RrC2267_p4, RrC2269_p3, RrC2269_p5, RrC2271_p3, RrC2271_p4, RrC22745_p1, RrC2277_p1, RrC22785_p1, RrC2278_p5, RrC2279_p4, RrC227_p3, RrC2281_p3, RrC2282_p4, RrC2283_p3, RrC22846_p1,
RrC2287_p1, RrC2287_p4, RrC2288_p1, RrC22908_p1, RrC22912_p1, RrC22923_p1, RrC22936_p1, RrC2293_p3, RrC2294_p1, RrC2295_p3, RrC2296_p1, RrC22974_p1, RrC2298_p2, RrC22994_p1, RrC2299_p1, RrC229_p1, RrC229_p4, RrC229_p5, RrC229_p8, RrC22_p2, RrC2300_p4, RrC2301_p3, RrC23021_p1, RrC23029_p1, RrC23035_p1,
RrC2304_p1, RrC2305_p1, RrC23066_p1, RrC23067_p1, RrC2306_p1, RrC2307_p1, RrC2307_p2, RrC23081_p1, RrC230_p1, RrC230_p9, RrC23107_p1, RrC2310_p2, RrC23120_p1, RrC23137_p1, RrC23141_p1, RrC23147_p2, RrC2315_p6, RrC2315_p7, RrC2317_p1, RrC23189_p1, RrC23218_p1, RrC23220_p1, RrC2325_p2, RrC23267_p1, RrC23307_p1,
RrC2331_p1, RrC2332_p2, RrC2332_p3, RrC2332_p4, RrC2333_p3, RrC2333_p4, RrC23348_p1, RrC2334_p3, RrC23351_p1, RrC2335_p3, RrC23368_p1, RrC23381_p1, RrC23392_p1, RrC233_p2, RrC233_p4, RrC233_p5, RrC2341_p2, RrC2341_p3, RrC2344_p3, RrC23459_p2, RrC2346_p6, RrC2347_p1, RrC2350_p3, RrC23518_p1, RrC2353_p2,
RrC2354_p2, RrC23550_p1, RrC23551_p1, RrC23567_p1, RrC2356_p2, RrC23600_p1, RrC2360_p1, RrC23610_p1, RrC2363_p2, RrC23642_p1, RrC23646_p1, RrC2364_p2, RrC2364_p3, RrC23650_p1, RrC2365_p2, RrC23669_p1, RrC23672_p2, RrC23680_p1, RrC2368_p1, RrC2369_p2, RrC2369_p3, RrC2371_p2, RrC2373_p3, RrC2373_p5, RrC23747_p1,
RrC23761_p1, RrC23764_p1, RrC23776_p1, RrC2378_p1, RrC2378_p3, RrC2378_p4, RrC237_p4, RrC2380_p1, RrC23817_p1, RrC2381_p2, RrC23820_p1, RrC2383_p2, RrC23848_p1, RrC23852_p1, RrC23855_p1, RrC23863_p1, RrC2386_p1, RrC23883_p1, RrC23896_p1, RrC2389_p1, RrC238_p4, RrC23904_p1, RrC23906_p1, RrC2390_p4, RrC23925_p1,
RrC23940_p1, RrC2395_p4, RrC2397_p4, RrC23998_p1, RrC23_p11, RrC23_p13, RrC23_p14, RrC23_p16, RrC23_p4, RrC2400_p5, RrC24033_p1, RrC24034_p1, RrC2403_p3, RrC2403_p4, RrC2403_p5, RrC2404_p2, RrC24059_p1, RrC24061_p1, RrC24070_p1, RrC2407_p5, RrC24084_p1, RrC240_p3, RrC24124_p1, RrC24127_p1, RrC2412_p3,
RrC2412_p4, RrC2413_p3, RrC2413_p4, RrC24174_p1, RrC2417_p5, RrC2418_p3, RrC2423_p1, RrC2423_p2, RrC24254_p2, RrC2426_p1, RrC24288_p1, RrC24319_p1, RrC2432_p1, RrC2432_p3, RrC24330_p1, RrC24333_p1, RrC2433_p3, RrC24347_p1, RrC24357_p1, RrC24360_p1, RrC24376_p1, RrC2438_p1, RrC24395_p1, RrC243_p1, RrC2440_p2,
RrC24440_p1, RrC2445_p2, RrC2446_p1, RrC2447_p1, RrC24489_p1, RrC244_p4, RrC244_p9, RrC2451_p6, RrC2452_p4, RrC24569_p1, RrC2457_p1, RrC2458_p3, RrC2458_p6, RrC2459_p1, RrC245_p5, RrC2461_p4, RrC2462_p1, RrC2462_p3, RrC2467_p2, RrC246_p2, RrC246_p4, RrC246_p5, RrC24707_p1, RrC2470_p4, RrC24713_p1,
RrC2471_p6, RrC24720_p1, RrC24723_p1, RrC2473_p3, RrC24740_p1, RrC24742_p1, RrC24749_p1, RrC2474_p2, RrC24751_p1, RrC2479_p2, RrC247_p8, RrC24803_p1, RrC2480_p2, RrC2480_p5, RrC2481_p3, RrC24825_p1, RrC2482_p3, RrC2482_p4, RrC24836_p1, RrC2484_p1, RrC2486_p1, RrC24893_p1, RrC24904_p1, RrC2490_p1, RrC2490_p2,
RrC2494_p4, RrC24974_p1, RrC249_p2, RrC249_p6, RrC249_p9, RrC24_p2, RrC24_p3, RrC24_p5, RrC2500_p1, RrC25018_p1, RrC25033_p1, RrC25034_p1, RrC2503_p1, RrC2504_p2, RrC25068_p1, RrC2506_p1, RrC25070_p1, RrC25081_p1, RrC25083_p1, RrC250_p3, RrC250_p4, RrC250_p6, RrC2511_p2, RrC2512_p1, RrC251_p2,
RrC25204_p1, RrC2520_p3, RrC25227_p1, RrC25231_p1, RrC25265_p1, RrC2526_p4, RrC25279_p1, RrC252_p3, RrC25336_p1, RrC25343_p1, RrC25353_p1, RrC25365_p1, RrC2536_p2, RrC2537_p4, RrC2538_p2, RrC25399_p1, RrC253_p1, RrC2542_p3, RrC2544_p2, RrC2545_p3, RrC25463_p1, RrC2546_p4, RrC2548_p2, RrC25490_p1, RrC25493_p1,
RrC254_p3, RrC254_p5, RrC25521_p2, RrC2552_p3, RrC25533_p1, RrC25533_p2, RrC25567_p1, RrC2556_p1, RrC25592_p1, RrC25594_p1, RrC25596_p1, RrC2561_p1, RrC25625_p1, RrC2562_p2, RrC25633_p1, RrC25669_p1, RrC25673_p1, RrC2569_p3, RrC25730_p1, RrC25741_p1, RrC2575_p4, RrC25768_p1, RrC2576_p1, RrC2576_p2, RrC2577_p4,
RrC25792_p1, RrC2579_p2, RrC257_p1, RrC257_p10, RrC257_p4, RrC257_p5, RrC2580_p5, RrC2581_p1, RrC2581_p2, RrC2582_p2, RrC2587_p3, RrC2589_p2, RrC2589_p4, RrC2589_p5, RrC25908_p1, RrC2591_p1, RrC2591_p2, RrC25927_p1, RrC2592_p1, RrC25931_p1, RrC2593_p3, RrC2595_p2, RrC25963_p1, RrC2596_p4, RrC2598_p2,
RrC2598_p3, RrC25994_p2, RrC259_p4, RrC25_p2, RrC25_p4, RrC25_p5, RrC2600_p2, RrC2600_p6, RrC2603_p3, RrC26042_p1, RrC2604_p2, RrC2604_p3, RrC26050_p1, RrC2606_p2, RrC2608_p2, RrC26091_p1, RrC26108_p1, RrC26123_p1, RrC2612_p1, RrC2612_p5, RrC2613_p1, RrC2613_p3, RrC2613_p4, RrC2614_p5, RrC2615_p1,
RrC26179_p1, RrC2617_p1, RrC26193_p2, RrC2619_p1, RrC261_p4, RrC261_p7, RrC26209_p1, RrC2620_p1, RrC26219_p1, RrC2622_p1, RrC2625_p5, RrC2626_p2, RrC2627_p1, RrC26286_p1, RrC2628_p3, RrC262_p9, RrC2630_p2, RrC2630_p3, RrC26324_p1, RrC2632_p1, RrC2632_p2, RrC2632_p3, RrC26331_p1, RrC26344_p1, RrC26357_p1,
RrC26360_p1, RrC2636_p4, RrC26376_p1, RrC26382_p1, RrC2640_p2, RrC2642_p2, RrC2643_p2, RrC2643_p4, RrC2644_p2, RrC2645_p1, RrC26466_p1, RrC2646_p1, RrC2647_p2, RrC2647_p3, RrC26483_p1, RrC26490_p1, RrC2650_p2, RrC2650_p4, RrC2650_p5, RrC26516_p1, RrC2651_p1, RrC2652_p1, RrC26601_p1, RrC2660_p2, RrC26613_p1,
RrC2663_p2, RrC2663_p5, RrC26641_p1, RrC26647_p1, RrC26685_p2, RrC2668_p2, RrC2668_p3, RrC26695_p1, RrC2669_p3, RrC266_p3, RrC2671_p4, RrC2673_p2, RrC26765_p1, RrC2676_p2, RrC26788_p1, RrC2685_p1, RrC26860_p1, RrC2686_p1, RrC26883_p1, RrC2688_p1, RrC26897_p1, RrC26904_p1, RrC2691_p1, RrC2691_p2, RrC2694_p1,
RrC2694_p2, RrC2694_p4, RrC2695_p2, RrC26964_p1, RrC2696_p2, RrC2697_p3, RrC2697_p6, RrC269_p1, RrC26_p11, RrC26_p7, RrC27015_p1, RrC27015_p2, RrC2705_p2, RrC2705_p5, RrC2707_p1, RrC270_p3, RrC2710_p2, RrC27111_p1, RrC2713_p5, RrC2713_p6, RrC27152_p1, RrC2716_p1, RrC27185_p1, RrC2719_p5, RrC271_p2,
RrC27214_p1, RrC27218_p1, RrC2721_p4, RrC2723_p2, RrC2726_p3, RrC2727_p1, RrC2727_p2, RrC27289_p1, RrC272_p1, RrC272_p10, RrC272_p2, RrC272_p6, RrC272_p7, RrC272_p9, RrC27312_p1, RrC27317_p1, RrC2731_p1, RrC27323_p1, RrC27342_p1, RrC27369_p1, RrC2736_p2, RrC27387_p1, RrC2738_p1, RrC273_p4, RrC27421_p1,
RrC2743_p5, RrC27441_p1, RrC27443_p1, RrC27448_p1, RrC2744_p2, RrC2746_p2, RrC27472_p1, RrC2749_p2, RrC2750_p2, RrC2751_p1, RrC27524_p1, RrC2752_p1, RrC2756_p3, RrC27577_p1, RrC27595_p1, RrC2759_p3, RrC275_p1, RrC27608_p1, RrC2762_p2, RrC27638_p1, RrC2763_p1, RrC2763_p2, RrC2763_p4, RrC27658_p1, RrC27675_p1,
RrC27681_p1, RrC276_p3, RrC2770_p2, RrC27727_p1, RrC27730_p1, RrC27732_p1, RrC27733_p1, RrC2773_p3, RrC27748_p1, RrC2776_p1, RrC2777_p1, RrC2779_p1, RrC2779_p2, RrC27801_p1, RrC2782_p2, RrC2785_p1, RrC2786_p3, RrC2788_p3, RrC2790_p3, RrC2793_p1, RrC2793_p2, RrC27963_p1, RrC27968_p1, RrC2796_p1, RrC2796_p4,
RrC2797_p5, RrC2798_p2, RrC279_p4, RrC27_p2, RrC2800_p2, RrC2804_p4, RrC2809_p2, RrC28110_p1, RrC28167_p1, RrC2816_p1, RrC2816_p2, RrC2818_p2, RrC2819_p5, RrC281_p2, RrC281_p6, RrC281_p8, RrC281_p9, RrC28205_p1, RrC28226_p1, RrC2823_p4, RrC2824_p2, RrC28266_p2, RrC2828_p3, RrC2829_p2, RrC2829_p3,
RrC2832_p1, RrC2832_p2, RrC2832_p3, RrC28369_p1, RrC28388_p1, RrC283_p10, RrC283_p7, RrC283_p8, RrC283_p9, RrC2840_p2, RrC2842_p1, RrC28453_p1, RrC28482_p1, RrC2848_p2, RrC2848_p3, RrC2848_p4, RrC2849_p2, RrC284_p3, RrC2850_p3, RrC2856_p1, RrC2856_p5, RrC2857_p4, RrC2858_p2, RrC2859_p2, RrC28604_p1,
RrC2861_p1, RrC2861_p2, RrC2862_p2, RrC2864_p1, RrC2864_p2, RrC28651_p1, RrC28669_p1, RrC2866_p3, RrC286_p10, RrC286_p3, RrC286_p8, RrC286_p9, RrC2870_p1, RrC2871_p1, RrC2872_p3, RrC28733_p1, RrC2874_p1, RrC28757_p2, RrC2875_p2, RrC28768_p1, RrC2877_p1, RrC2879_p4, RrC28815_p1, RrC28848_p1, RrC28861_p1,
RrC2887_p2, RrC2893_p2, RrC2893_p3, RrC2894_p2, RrC2895_p2, RrC28963_p1, RrC28968_p1, RrC28968_p2, RrC28988_p1, RrC2899_p2, RrC2899_p3, RrC2899_p4, RrC289_p1, RrC289_p6, RrC289_p7, RrC289_p8, RrC28_p11, RrC28_p12, RrC28_p2, RrC28_p4, RrC29018_p1, RrC2903_p1, RrC2903_p4, RrC2904_p1, RrC29067_p1,
RrC2906_p3, RrC2906_p4, RrC29074_p1, RrC2907_p1, RrC2908_p3, RrC290_p7, RrC2912_p1, RrC2912_p5, RrC29140_p1, RrC2914_p1, RrC2914_p3, RrC29151_p1, RrC2915_p1, RrC29161_p1, RrC291_p2, RrC291_p6, RrC2922_p1, RrC29242_p1, RrC2924_p3, RrC29256_p2, RrC2926_p1, RrC29285_p1, RrC292_p10, RrC292_p2, RrC292_p5,
RrC292_p7, RrC2935_p3, RrC2935_p4, RrC2935_p6, RrC29360_p1, RrC2937_p4, RrC2938_p3, RrC29390_p1, RrC2939_p2, RrC293_p2, RrC2942_p2, RrC2944_p1, RrC2944_p2, RrC2944_p3, RrC2944_p4, RrC2945_p2, RrC2945_p3, RrC2946_p1, RrC2946_p3, RrC29499_p1, RrC2949_p2, RrC294_p1, RrC29508_p1, RrC29514_p1, RrC29517_p1,
RrC2951_p3, RrC2952_p1, RrC29548_p1, RrC2954_p1, RrC2954_p3, RrC29559_p1, RrC2956_p2, RrC2959_p3, RrC295_p5, RrC295_p7, RrC295_p8, RrC295_p9, RrC29602_p1, RrC2961_p1, RrC2962_p1, RrC29633_p1, RrC2963_p3, RrC2964_p2, RrC2964_p3, RrC296_p4, RrC296_p5, RrC2970_p1, RrC2971_p4, RrC2972_p4, RrC2972_p5,
RrC2973_p4, RrC2976_p1, RrC2979_p2, RrC29837_p1, RrC2983_p1, RrC2984_p1, RrC29861_p1, RrC29894_p1, RrC298_p4, RrC2991_p3, RrC29922_p1, RrC2992_p1, RrC2993_p2, RrC29955_p1, RrC29972_p1, RrC29997_p1, RrC299_p1, RrC29_p12, RrC29_p2, RrC2_p12, RrC30030_p1, RrC3008_p3, RrC3009_p3, RrC300_p6, RrC30116_p1,
RrC3011_p2, RrC3016_p2, RrC30195_p1, RrC301_p8, RrC3020_p2, RrC3020_p3, RrC3023_p2, RrC3024_p3, RrC3025_p1, RrC302_p2, RrC302_p6, RrC302_p7, RrC30347_p1, RrC3035_p2, RrC3037_p1, RrC303_p3, RrC30411_p1, RrC3042_p4, RrC3044_p1, RrC30486_p1, RrC304_p3, RrC3052_p2, RrC3054_p1, RrC3056_p1, RrC3058_p1,
RrC3059_p1, RrC3059_p2, RrC305_p6, RrC30610_p1, RrC3061_p4, RrC30624_p1, RrC3062_p3, RrC30642_p1, RrC3066_p4, RrC3067_p2, RrC306_p7, RrC3070_p2, RrC3071_p6, RrC3072_p1, RrC3073_p1, RrC3073_p2, RrC3075_p1, RrC30762_p1, RrC3077_p3, RrC307_p1, RrC307_p12, RrC307_p9, RrC3083_p3, RrC3086_p2, RrC3088_p2,
RrC3089_p1, RrC308_p3, RrC308_p6, RrC308_p7, RrC308_p8, RrC3090_p2, RrC30928_p1, RrC3093_p2, RrC30951_p1, RrC3097_p2, RrC3097_p3, RrC30_p7, RrC3101_p3, RrC3101_p5, RrC31026_p1, RrC3103_p5, RrC3105_p3, RrC3106_p1, RrC31098_p1, RrC310_p10, RrC310_p2, RrC310_p9, RrC3110_p1, RrC31125_p1, RrC3112_p3,
RrC31130_p1, RrC31145_p1, RrC3114_p3, RrC3114_p4, RrC31159_p1, RrC3115_p2, RrC3117_p1, RrC3118_p1, RrC31193_p2, RrC31197_p1, RrC311_p4, RrC31237_p1, RrC31271_p1, RrC31273_p1, RrC312_p4, RrC31307_p1, RrC31353_p1, RrC3135_p3, RrC31360_p1, RrC3138_p1, RrC3139_p2, RrC313_p10, RrC313_p11, RrC313_p12, RrC3142_p2,
RrC3142_p4, RrC3144_p4, RrC3145_p1, RrC3145_p4, RrC314_p10, RrC314_p2, RrC314_p3, RrC3152_p3, RrC31536_p1, RrC3153_p6, RrC3154_p2, RrC3156_p1, RrC3156_p2, RrC315_p8, RrC3162_p1, RrC3166_p5, RrC31679_p1, RrC3169_p2, RrC316_p3, RrC316_p7, RrC3171_p2, RrC3173_p3, RrC3176_p1, RrC3177_p2, RrC3177_p3,
RrC3177_p4, RrC3181_p2, RrC3181_p4, RrC3183_p1, RrC318_p5, RrC31903_p1, RrC31936_p1, RrC3193_p1, RrC3195_p1, RrC3196_p1, RrC3197_p1, RrC3198_p2, RrC319_p2, RrC319_p3, RrC31_p10, RrC3203_p2, RrC32048_p1, RrC3208_p1, RrC320_p4, RrC32147_p1, RrC3214_p4, RrC3217_p1, RrC3219_p1, RrC321_p2, RrC321_p4,
RrC321_p6, RrC3222_p3, RrC3222_p4, RrC32257_p1, RrC3225_p1, RrC3228_p2, RrC322_p10, RrC322_p4, RrC32308_p1, RrC3230_p1, RrC32318_p1, RrC32331_p1, RrC3238_p4, RrC323_p5, RrC32415_p1, RrC3242_p2, RrC32441_p1, RrC3247_p3, RrC3250_p1, RrC3253_p3, RrC3253_p4, RrC3253_p5, RrC3254_p1, RrC32587_p1, RrC3258_p2,
RrC3258_p3, RrC3259_p2, RrC325_p10, RrC325_p2, RrC325_p4, RrC3264_p1, RrC3270_p2, RrC3273_p3, RrC3273_p4, RrC32744_p1, RrC3277_p1, RrC32793_p1, RrC3279_p2, RrC3279_p3, RrC327_p5, RrC3281_p2, RrC3283_p1, RrC3284_p5, RrC3288_p3, RrC3289_p2, RrC328_p4, RrC3293_p2, RrC3296_p3, RrC32_p8, RrC32_p9,
RrC3301_p1, RrC3303_p1, RrC33064_p1, RrC330_p2, RrC330_p7, RrC3312_p1, RrC3312_p2, RrC33142_p1, RrC33157_p1, RrC33177_p1, RrC3317_p1, RrC331_p5, RrC33203_p1, RrC3321_p2, RrC3328_p1, RrC3328_p4, RrC332_p1, RrC332_p3, RrC3333_p3, RrC3335_p2, RrC33366_p1, RrC3336_p1, RrC3337_p1, RrC3338_p2, RrC3338_p3,
RrC33398_p1, RrC3341_p1, RrC3341_p4, RrC3343_p3, RrC3346_p1, RrC3346_p2, RrC3347_p3, RrC3348_p1, RrC334_p5, RrC33500_p1, RrC33507_p1, RrC3351_p4, RrC3352_p1, RrC3356_p3, RrC3357_p1, RrC3359_p2, RrC33619_p1, RrC3361_p1, RrC3361_p2, RrC3361_p3, RrC33628_p1, RrC33670_p1, RrC3371_p1, RrC3372_p1, RrC3372_p2,
RrC3375_p2, RrC3376_p2, RrC3379_p2, RrC337_p3, RrC3388_p1, RrC3389_p2, RrC338_p1, RrC3391_p1, RrC3391_p4, RrC3393_p1, RrC3393_p3, RrC3393_p4, RrC33962_p1, RrC33973_p1, RrC33983_p1, RrC3398_p3, RrC33998_p1, RrC339_p7, RrC33_p4, RrC33_p9, RrC3400_p1, RrC34053_p1, RrC34066_p1, RrC3406_p2, RrC340_p1,
RrC340_p10, RrC340_p9, RrC3413_p1, RrC3413_p2, RrC3415_p3, RrC3416_p1, RrC341_p2, RrC341_p3, RrC34245_p1, RrC342_p7, RrC34301_p1, RrC34307_p1, RrC3430_p1, RrC34315_p1, RrC3431_p2, RrC34322_p1, RrC3435_p2, RrC3439_p1, RrC343_p5, RrC3441_p2, RrC3441_p4, RrC3449_p3, RrC344_p5, RrC344_p7, RrC34520_p1,
RrC3454_p4, RrC3456_p2, RrC34573_p1, RrC345_p1, RrC345_p12, RrC345_p2, RrC345_p7, RrC34630_p1, RrC34632_p1, RrC3465_p4, RrC3469_p1, RrC3474_p1, RrC3475_p4, RrC3475_p5, RrC347_p3, RrC347_p6, RrC34824_p1, RrC3482_p3, RrC3487_p2, RrC34881_p1, RrC3488_p3, RrC348_p5, RrC348_p6, RrC34900_p1, RrC34925_p1,
RrC34928_p1, RrC3492_p3, RrC34947_p1, RrC34956_p1, RrC3499_p2, RrC349_p2, RrC34_p13, RrC34_p7, RrC3500_p2, RrC35023_p1, RrC3505_p3, RrC3505_p5, RrC3507_p2, RrC3507_p4, RrC3508_p2, RrC350_p8, RrC350_p9, RrC3512_p2, RrC3513_p2, RrC3515_p3, RrC3516_p3, RrC3518_p2, RrC3519_p1, RrC3519_p2, RrC3530_p2,
RrC3531_p1, RrC3532_p1, RrC3533_p1, RrC35368_p1, RrC353_p10, RrC353_p3, RrC353_p4, RrC353_p6, RrC353_p7, RrC3540_p2, RrC3540_p3, RrC3540_p4, RrC35441_p1, RrC3548_p1, RrC354_p3, RrC3551_p1, RrC35538_p1, RrC35568_p1, RrC355_p4, RrC35616_p1, RrC3561_p3, RrC3561_p4, RrC35638_p1, RrC3565_p4, RrC3568_p3,
RrC356_p2, RrC356_p4, RrC35724_p1, RrC3572_p3, RrC3575_p1, RrC3579_p2, RrC357_p1, RrC357_p2, RrC3581_p3, RrC3583_p1, RrC3586_p2, RrC358_p4, RrC358_p5, RrC3590_p2, RrC3598_p3, RrC359_p4, RrC359_p5, RrC3601_p1, RrC3601_p6, RrC3602_p1, RrC3603_p2, RrC36054_p1, RrC3605_p2, RrC3605_p3, RrC360_p1,
RrC360_p5, RrC360_p6, RrC360_p7, RrC3615_p1, RrC3616_p4, RrC36215_p1, RrC3623_p1, RrC3629_p1, RrC3629_p3, RrC3631_p2, RrC3633_p1, RrC3636_p2, RrC36386_p1, RrC363_p3, RrC363_p4, RrC3640_p1, RrC3640_p2, RrC3640_p3, RrC3640_p4, RrC36415_p1, RrC3646_p2, RrC364_p2, RrC364_p3, RrC364_p4, RrC36567_p1,
RrC3657_p1, RrC3657_p2, RrC365_p7, RrC3662_p1, RrC3666_p4, RrC36677_p1, RrC3667_p2, RrC3668_p3, RrC366_p5, RrC36720_p1, RrC3672_p4, RrC36735_p1, RrC36783_p1, RrC3679_p3, RrC367_p1, RrC367_p2, RrC3681_p2, RrC3682_p4, RrC3684_p2, RrC3686_p1, RrC3686_p2, RrC368_p2, RrC368_p6, RrC3690_p2, RrC36986_p1,
RrC3698_p1, RrC36998_p1, RrC36_p11, RrC36_p2, RrC3700_p2, RrC3701_p2, RrC3702_p1, RrC3704_p3, RrC3706_p3, RrC37080_p1, RrC370_p2, RrC370_p3, RrC370_p6, RrC37158_p1, RrC3715_p4, RrC3718_p1, RrC3718_p2, RrC3718_p3, RrC371_p1, RrC37217_p1, RrC3722_p2, RrC3723_p2, RrC3725_p1, RrC3728_p3, RrC372_p10,
RrC372_p2, RrC372_p6, RrC372_p7, RrC372_p9, RrC3730_p1, RrC3731_p2, RrC3733_p1, RrC3733_p2, RrC37349_p1, RrC37387_p1, RrC3742_p3, RrC3743_p1, RrC3747_p1, RrC3747_p4, RrC3750_p2, RrC3750_p4, RrC37525_p1, RrC3755_p3, RrC3758_p2, RrC375_p4, RrC3763_p3, RrC3766_p2, RrC376_p4, RrC3770_p1, RrC3771_p1,
RrC3771_p3, RrC3775_p2, RrC3775_p3, RrC377_p1, RrC377_p10, RrC377_p4, RrC377_p7, RrC377_p9, RrC3782_p4, RrC3783_p2, RrC3785_p2, RrC3786_p1, RrC3790_p2, RrC37965_p1, RrC37967_p1, RrC3796_p1, RrC3796_p4, RrC3797_p1, RrC3799_p2, RrC37_p8, RrC37_p9, RrC38046_p1, RrC3804_p5, RrC3806_p2, RrC38086_p1,
RrC38088_p1, RrC3809_p1, RrC3809_p3, RrC3809_p4, RrC380_p1, RrC380_p10, RrC380_p13, RrC380_p9, RrC3811_p3, RrC3816_p3, RrC38182_p1, RrC38184_p1, RrC3821_p2, RrC3822_p3, RrC3823_p2, RrC3825_p1, RrC3825_p5, RrC3827_p3, RrC382_p3, RrC382_p4, RrC3834_p1, RrC3839_p5, RrC38436_p1, RrC3846_p2, RrC3847_p3,
RrC384_p6, RrC38523_p1, RrC38572_p1, RrC3859_p1, RrC385_p3, RrC3861_p3, RrC3866_p1, RrC38716_p1, RrC3875_p2, RrC3876_p1, RrC387_p1, RrC38805_p1, RrC3887_p1, RrC388_p1, RrC3895_p1, RrC3898_p2, RrC389_p1, RrC38_p1, RrC38_p11, RrC38_p14, RrC38_p15, RrC38_p4, RrC38_p5, RrC38_p7, RrC3906_p3,
RrC3908_p3, RrC3908_p4, RrC390_p4, RrC390_p5, RrC390_p6, RrC390_p7, RrC390_p8, RrC3910_p2, RrC3911_p1, RrC3913_p1, RrC3914_p1, RrC3919_p3, RrC391_p4, RrC391_p7, RrC3923_p1, RrC3923_p4, RrC39240_p1, RrC3924_p1, RrC3926_p1, RrC3929_p1, RrC392_p3, RrC392_p5, RrC392_p7, RrC3933_p2, RrC3933_p5,
RrC3936_p6, RrC39382_p1, RrC3939_p1, RrC393_p3, RrC3941_p2, RrC3942_p2, RrC3943_p2, RrC3944_p2, RrC3945_p3, RrC3945_p4, RrC394_p2, RrC394_p7, RrC3952_p3, RrC3955_p3, RrC3956_p3, RrC3959_p4, RrC395_p2, RrC3960_p1, RrC3962_p2, RrC3962_p5, RrC3967_p1, RrC396_p11, RrC396_p4, RrC396_p5, RrC3973_p1,
RrC39740_p1, RrC39778_p1, RrC397_p3, RrC397_p4, RrC397_p5, RrC397_p6, RrC3980_p2, RrC3984_p1, RrC3986_p1, RrC3988_p1, RrC3991_p2, RrC39960_p1, RrC3997_p3, RrC3998_p3, RrC39_p1, RrC39_p11, RrC39_p3, RrC4000_p1, RrC40016_p1, RrC40018_p1, RrC4001_p1, RrC4005_p3, RrC4007_p2, RrC40097_p1, RrC400_p4,
RrC4013_p2, RrC40144_p1, RrC40156_p1, RrC40181_p1, RrC4018_p2, RrC4019_p1, RrC401_p2, RrC4022_p1, RrC4022_p2, RrC4024_p2, RrC4025_p2, RrC4027_p1, RrC4028_p2, RrC4029_p1, RrC402_p3, RrC4032_p1, RrC4037_p2, RrC4039_p4, RrC403_p6, RrC403_p7, RrC4040_p2, RrC4044_p2, RrC404_p4, RrC4052_p2, RrC4058_p2,
RrC405_p1, RrC405_p6, RrC4061_p3, RrC4063_p2, RrC40645_p1, RrC4065_p1, RrC4069_p2, RrC406_p2, RrC406_p4, RrC4072_p2, RrC4072_p4, RrC4084_p3, RrC4086_p1, RrC4090_p3, RrC4091_p1, RrC4093_p2, RrC40946_p1, RrC4096_p3, RrC4097_p1, RrC40_p10, RrC40_p7, RrC4102_p2, RrC4102_p4, RrC4103_p1, RrC4106_p2,
RrC4109_p2, RrC41145_p1, RrC41192_p1, RrC4119_p2, RrC4122_p3, RrC4130_p2, RrC4131_p2, RrC4132_p1, RrC4132_p2, RrC4137_p1, RrC4137_p2, RrC41383_p1, RrC413_p6, RrC4140_p1, RrC4140_p4, RrC4143_p3, RrC414_p5, RrC4151_p4, RrC4157_p2, RrC4157_p3, RrC415_p2, RrC415_p5, RrC4161_p2, RrC4163_p4, RrC41661_p1,
RrC416_p2, RrC416_p9, RrC4177_p2, RrC417_p2, RrC417_p3, RrC417_p5, RrC417_p7, RrC4182_p1, RrC41836_p1, RrC4184_p2, RrC4186_p1, RrC4188_p1, RrC418_p1, RrC418_p2, RrC418_p4, RrC418_p6, RrC418_p8, RrC4193_p1, RrC4193_p3, RrC4194_p1, RrC4195_p1, RrC4195_p4, RrC4195_p5, RrC4195_p6, RrC4196_p1,
RrC4196_p3, RrC4198_p2, RrC41997_p1, RrC4199_p2, RrC4199_p3, RrC419_p4, RrC419_p5, RrC41_p9, RrC4201_p2, RrC4210_p1, RrC4218_p3, RrC421_p12, RrC421_p8, RrC421_p9, RrC4220_p1, RrC4222_p3, RrC4223_p3, RrC4225_p1, RrC4226_p2, RrC4229_p3, RrC4239_p3, RrC42448_p1, RrC4245_p1, RrC4246_p3, RrC4249_p1,
RrC4255_p1, RrC42588_p1, RrC425_p10, RrC4261_p1, RrC42628_p1, RrC4264_p1, RrC4264_p3, RrC4267_p1, RrC426_p5, RrC4270_p5, RrC4270_p6, RrC4279_p2, RrC4279_p3, RrC427_p3, RrC4283_p1, RrC4285_p2, RrC4286_p1, RrC4286_p2, RrC4287_p1, RrC4289_p2, RrC4289_p3, RrC4289_p4, RrC428_p6, RrC4290_p1, RrC4293_p1,
RrC4293_p2, RrC4295_p1, RrC4299_p1, RrC4299_p3, RrC429_p5, RrC42_p1, RrC42_p3, RrC42_p4, RrC42_p5, RrC42_p8, RrC4302_p3, RrC4304_p3, RrC4306_p1, RrC4309_p1, RrC4309_p2, RrC430_p4, RrC430_p6, RrC4313_p1, RrC4314_p4, RrC4317_p2, RrC431_p1, RrC431_p4, RrC431_p5, RrC4322_p2, RrC4325_p2,
RrC432_p5, RrC4332_p1, RrC4332_p3, RrC43363_p1, RrC4336_p1, RrC4336_p4, RrC433_p3, RrC4346_p1, RrC4346_p3, RrC4349_p1, RrC434_p3, RrC434_p6, RrC4350_p2, RrC4351_p1, RrC4354_p1, RrC4356_p1, RrC4359_p1, RrC435_p5, RrC435_p9, RrC4360_p2, RrC4365_p1, RrC4370_p1, RrC4371_p1, RrC4372_p2, RrC4375_p3,
RrC4378_p1, RrC43812_p1, RrC4382_p1, RrC4382_p5, RrC438_p4, RrC438_p5, RrC438_p6, RrC4391_p1, RrC4393_p3, RrC4393_p4, RrC4395_p1, RrC4395_p3, RrC4397_p1, RrC4397_p2, RrC439_p5, RrC43_p3, RrC4402_p3, RrC4408_p2, RrC4409_p2, RrC4410_p2, RrC4414_p2, RrC4414_p3, RrC4416_p4, RrC441_p6, RrC4422_p1,
RrC4424_p2, RrC4424_p5, RrC4426_p1, RrC4431_p2, RrC4433_p1, RrC4433_p3, RrC44348_p1, RrC44367_p1, RrC4436_p1, RrC4438_p2, RrC4439_p2, RrC4447_p2, RrC444_p1, RrC444_p3, RrC4455_p1, RrC4456_p1, RrC4457_p1, RrC4465_p2, RrC4467_p2, RrC4468_p3, RrC4469_p1, RrC4470_p1, RrC4470_p3, RrC4470_p6, RrC4470_p7,
RrC4471_p2, RrC4471_p3, RrC4474_p3, RrC4478_p2, RrC447_p3, RrC447_p6, RrC4480_p1, RrC4482_p1, RrC4486_p2, RrC4488_p1, RrC44892_p1, RrC448_p2, RrC448_p8, RrC4491_p1, RrC4491_p3, RrC4497_p1, RrC4497_p2, RrC44_p12, RrC44_p9, RrC4501_p1, RrC4502_p1, RrC4505_p2, RrC4505_p4, RrC4506_p1, RrC45076_p1,
RrC4511_p4, RrC4511_p5, RrC4511_p6, RrC4518_p1, RrC451_p4, RrC451_p9, RrC45208_p1, RrC4526_p2, RrC4526_p3, RrC4527_p3, RrC452_p9, RrC4533_p2, RrC45385_p1, RrC4540_p1, RrC4547_p1, RrC4549_p2, RrC4549_p3, RrC454_p2, RrC454_p4, RrC4553_p1, RrC4555_p3, RrC4558_p3, RrC455_p5, RrC455_p7, RrC455_p8,
RrC455_p9, RrC4565_p5, RrC4566_p1, RrC456_p4, RrC456_p7, RrC456_p8, RrC4570_p1, RrC4572_p1, RrC4574_p3, RrC4574_p4, RrC4577_p2, RrC4577_p8, RrC457_p4, RrC4584_p3, RrC4586_p2, RrC4587_p1, RrC4589_p1, RrC458_p4, RrC458_p6, RrC4594_p1, RrC4594_p5, RrC4594_p6, RrC4596_p1, RrC4598_p1, RrC4599_p1
